Menaquinone biosynthesis in Geobacter argillaceus

Class: Quinol/quinone metabolism. Proteins placed by automatic annotation (unreviewed entries).

Sub-pathway: menaquinol from 1,4-dihydroxy-2-naphthoate
Step 2 of 2: demethylmenaquinone methyltransferase (EC 2.1.1.163). Genes: menG (JN12_03937, A0A562V5S0)
  a 2-demethylmenaquinol + S-adenosyl-L-methionine = a menaquinol + S-adenosyl-L-homocysteine + H(+) [RHEA:42640]

Not placed at a step:
Member: futalosine hydrolase (EC 3.2.2.26). Genes: mqnB (JN12_00130, A0A562WSX6)
  futalosine + H2O = dehypoxanthine futalosine + hypoxanthine [RHEA:25904]
Member: 1,4-dihydroxy-2-naphthoyl-CoA synthase (EC 4.1.3.36). Genes: menB (JN12_03136, A0A562VHN2)
  2-succinylbenzoyl-CoA + H(+) = 1,4-dihydroxy-2-naphthoyl-CoA + H2O [RHEA:26562]
Member: aminodeoxyfutalosine synthase (EC 2.5.1.120). Genes: mqnE (JN12_01694, A0A562VPF7)
  3-[(1-carboxyvinyl)-oxy]benzoate + S-adenosyl-L-methionine + H2O = 6-amino-6-deoxyfutalosine + hydrogencarbonate + L-methionine + H(+) [RHEA:33075]
Member: cyclic dehypoxanthinyl futalosine synthase (EC 1.21.98.1). Genes: mqnC (JN12_01692, A0A562VNV5)
  dehypoxanthine futalosine + S-adenosyl-L-methionine = cyclic dehypoxanthinylfutalosinate + 5'-deoxyadenosine + L-methionine + H(+) [RHEA:33083]
Member: 5,8-dihydroxy-2-naphthoate synthase (EC 4.1.99.29). Genes: mqnD (JN12_00129, A0A562WS92)
  cyclic dehypoxanthinylfutalosinate = 1,4-dihydroxy-6-naphthoate + dihydroxyacetone [RHEA:33087]
Member: chorismate dehydratase (EC 4.2.1.151). Genes: mqnA (JN12_01226, A0A562W8U0)
  chorismate = 3-[(1-carboxyvinyl)-oxy]benzoate + H2O [RHEA:40051]
